Organism: Brassica oleracea
Source: PlantRegMap (part 2 of 2)
Method: promoter motif matches that lie in conserved elements or pass the FunTFBS conservation filter

Targets with a motif in a conserved element, continued:
LOC106342514, LOC106324850, LOC106343318, LOC106317961, LOC106298541, LOC106315344, LOC106295492, LOC106319138, LOC106327999, LOC106311197, LOC106321351, LOC106304260, LOC106327448, LOC106307789, LOC106316050, LOC106343562, LOC106299301, LOC106334229, LOC106330340, LOC106340909, LOC106333560, LOC106319359, LOC106343490, LOC106313308, LOC106309583,
LOC106326293, LOC106310346, LOC106333517, LOC106342765, LOC106296306, LOC106326927, LOC106308234, LOC106311827, LOC106336037, LOC106318840, LOC106329157, LOC106340743, LOC106299916, LOC106306571, LOC106297349, LOC106309545, LOC106328183, LOC106316060, LOC106341911, LOC106312683, LOC106294619, LOC106328103, LOC106336843, LOC106302325, LOC106336915,
LOC106310145, LOC106320967, LOC106300300, LOC106342111, LOC106313689, LOC106322478, LOC106324679, LOC106319379, LOC106296353, LOC106336033, LOC106309558, LOC106315519, LOC106329290, LOC106296715, LOC106316330, LOC106303603, LOC106316275, LOC106321081, LOC106294772, LOC106298604, LOC106318908, LOC106306198, LOC106333263, LOC106315796, LOC106297903,
LOC106330222, LOC106300579, LOC106337644, LOC106295605, LOC106305821, LOC106332959, LOC106309946, LOC106335501, LOC106343508, LOC106332101, LOC106305957, LOC106313910, LOC106312000, LOC106312188, LOC106319858, LOC106306432, LOC106310530, LOC106303842, LOC106308436, LOC106317595, LOC106325888, LOC106329549, LOC106335440, LOC106292791, LOC106315446,
LOC106334785, LOC106298737, LOC106322919, LOC106295755, LOC106325825, LOC106329084, LOC106307182, LOC106306584, LOC106303721, LOC106339740, LOC106332364, LOC106316750, LOC106319326, LOC106336958, LOC106323961, LOC106297753, LOC106328986, LOC106318008, LOC106310632, LOC106331840, LOC106296448, LOC106332018, LOC106326398, LOC106298921, LOC106335534,
LOC106315306, LOC106344381, LOC106320206, LOC106335072, LOC106315766, LOC106335885, LOC106310551, LOC106315882, LOC106331710, LOC106325655, LOC106319193, LOC106313870, LOC106337259, LOC106309236, LOC106310770, LOC106340629, LOC106320209, LOC106333714, LOC106313148, LOC106334297, LOC106298449, LOC106304192, LOC106301492, LOC106309671, LOC106313864,
LOC106334126, LOC106325271, LOC106326620, LOC106295405, LOC106319495, LOC106335354, LOC106313775, LOC106313934, LOC106300472, LOC106317583, LOC106314234, LOC106304247, LOC106319577, LOC106343173, LOC106326079, LOC106340279, LOC106312118, LOC106293418, LOC106308174, LOC106307545, LOC106315531, LOC106310649, LOC106301517, LOC106319080, LOC106342537,
LOC106328853, LOC106299123, LOC106299054, LOC106322539, LOC106322578, LOC106321354, LOC106334075, LOC106319151, LOC106333613, LOC106339306, LOC106315663, LOC106324902, LOC106292255, LOC106306841, LOC106331932, LOC106300945, LOC106343426, LOC106301196, LOC106340403, LOC106313685, LOC106322653, LOC106305068, LOC106327262, LOC106316056, LOC106296132,
LOC106308137, LOC106308600, LOC106327266, LOC106329325, LOC106311840, LOC106309606, LOC106305442, LOC106298294, LOC106328016, LOC106311661, LOC106335480, LOC106321208, LOC106309157, LOC106300109, LOC106334332, LOC106326167, LOC106326498, LOC106339551, LOC106334654, LOC106330481, LOC106326024, LOC106297802, LOC106318283, LOC106334906, LOC106300492,
LOC106332194, LOC106308442, LOC106295412, LOC106301349, LOC106336808, LOC106333724, LOC106300497, LOC106324726, LOC106296303, LOC106326759, LOC106317616, LOC106335382, LOC106294463, LOC106342333, LOC106298910, LOC106319063, LOC106318639, LOC106342679, LOC106315237, LOC106331493, LOC106319346, LOC106328719, LOC106305172, LOC106319537, LOC106316755,
LOC106293847, LOC106306967, LOC106344301, LOC106295586, LOC106329526, LOC106335124, LOC106293581, LOC106340395, LOC106300639, LOC106295876, LOC106321273, LOC106328430, LOC106295587, LOC106342691, LOC106333137, LOC106314189, LOC106306149, LOC106315301, LOC106307823, LOC106306981, LOC106337362, LOC106322948, LOC106322573, LOC106304025, LOC106325403,
LOC106333106, LOC106306377, LOC106317940, LOC106322676, LOC106327867, LOC106312788, LOC106329805, LOC106307527, LOC106323489, LOC106317876, LOC106339524, LOC106327463, LOC106316942, LOC106336583, LOC106341257, LOC106339408, LOC106303507, LOC106318127, LOC106336280, LOC106335523, LOC106342582, LOC106325010, LOC106312352, LOC106301153, LOC106343500,
LOC106319216, LOC106307674, LOC106324703, LOC106327896, LOC106303509, LOC106343978, LOC106304912, LOC106331424, LOC106335823, LOC106335826, LOC106334721, LOC106340571, LOC106319156, LOC106331771, LOC106299926, LOC106316809, LOC106321234, LOC106318354, LOC106342962, LOC106341955, LOC106337965, LOC106312802, LOC106335167, LOC106325121, LOC106307416,
LOC106295264, LOC106301114, LOC106315370, LOC106295120, LOC106306261, LOC106307965, LOC106300389, LOC106318767, LOC106321107, LOC106301250, LOC106334668, LOC106325853, LOC106309797, LOC106299947, LOC106330209, LOC106315923, LOC106312564, LOC106311520, LOC106318883, orf311, LOC106295694, LOC106313038, LOC106319097, LOC106312368, LOC106314534,
LOC106317325, LOC106297322, LOC106315782, LOC106299867, LOC106301510, LOC106305901, LOC106332283, LOC106324403, LOC106334990, LOC106295004, LOC106292479, LOC106304797, LOC106344175, LOC106328669, LOC106311940, LOC106310514, LOC106327253, LOC106327121, LOC106326227, LOC106308160, LOC106318676, LOC106342600, LOC106328702, LOC106299538, LOC106313032,
LOC106336410, LOC106292466, LOC106323810, LOC106343171, LOC106340455, LOC106335539, LOC106344163, LOC106324619, LOC106339906, LOC106341999, LOC106319364, LOC106306941, LOC106322454, LOC106294163, TRNAQ-CUG, LOC106312439, LOC106305087, LOC106319728, LOC106295725, LOC106305968, LOC106313662, LOC106336937, LOC106295521, LOC106319515, LOC106318582,
LOC106332511, LOC106295919, LOC106343735, LOC106318198, LOC106305902, LOC106304023, LOC106336014, LOC106295754, LOC106334628, LOC106293774, LOC106319423, LOC106331612, LOC106313899, orf105, LOC106326549, LOC106294801, LOC106337640, LOC106319934, LOC106309832, LOC106318407, LOC106328436, LOC106307612, LOC106335942, LOC106313159, LOC106334602,
LOC106327412, LOC106313788, LOC106325318, LOC106306933, LOC106304727, LOC106324855, LOC106334205, LOC106315727, LOC106319079, LOC106329069, LOC106299607, LOC106293213, LOC106305229, LOC106295634, LOC106296398, LOC106294167, LOC106341789, LOC106306026, LOC106318339, LOC106322681, LOC106293085, LOC106296740, LOC106322706, LOC106318256, LOC106340393,
LOC106295866, LOC106332192, LOC106341826, LOC106319218, LOC106334846, LOC106297025, LOC106316415, LOC106335247, LOC106315539, LOC106304211, LOC106327070, LOC106304337, orf112, LOC106327023, LOC106312731, LOC106317312, LOC106294501, LOC106334757, LOC106343810, LOC106294583, LOC106320215, LOC106299407, LOC106332177, LOC106292211, LOC106312743,
LOC106337097, LOC106313237, LOC106318081, LOC106301038, LOC106326153, LOC106311462, LOC106335235, LOC106343766, LOC106301264, LOC106303641, LOC106299769, LOC106319331, LOC106309297, LOC106327038, LOC106332592, LOC106337412, LOC106317912, LOC106293222, LOC106299219, LOC106313545, LOC106318596, LOC106332631, LOC106327177, LOC106319093, LOC106339705,
LOC106342463, LOC106295513, LOC106307014, LOC106335493, LOC106317690, LOC106316549, LOC106328910, LOC106293454, LOC106293528, LOC106326358, LOC106327460, LOC106314080, LOC106319427, LOC106340010, LOC106337234, LOC106342329, LOC106341212, LOC106295409, LOC106300281, LOC106306367, LOC106293782, LOC106328055, LOC106323723, LOC106319502, LOC106337311,
LOC106335349, LOC106293237, LOC106312409, LOC106331844, LOC106304875, LOC106335875, LOC106324601, LOC106297774, LOC106343028, LOC106310936, LOC106307608, LOC106299040, LOC106337781, LOC106325704, LOC106299251, LOC106337100, LOC106298963, LOC106326803, LOC106305868, LOC106301279, LOC106318445, LOC106331949, LOC106325321, LOC106336674, LOC106313442,
LOC106300653, LOC106319387, LOC106340776, LOC106330176, LOC106292909, LOC106300338, LOC106303700, LOC106335469, LOC106323014, LOC106337141, LOC106298458, LOC106336136, LOC106304680, LOC106344465, LOC106335730, LOC106316017, LOC106295624, LOC106320971, LOC106310074, LOC106340878, LOC106335229, LOC106335430, LOC106330297, LOC106312236, LOC106332240,
LOC106329209, LOC106305298, LOC106339605, LOC106310521, LOC106305775, LOC106334759, LOC106319562, LOC106320602, LOC106341016, LOC106333067, TRNAR-CCG, LOC106304006, LOC106309763, LOC106343364, LOC106342109, LOC106295664, LOC106305711, LOC106329687, LOC106341415, LOC106307196, LOC106323285, LOC106312342, LOC106315429, LOC106301859, LOC106342964,
LOC106296841, LOC106300216, LOC106306906, LOC106296540, LOC106337541, LOC106335304, LOC106311427, LOC106300552, LOC106327372, LOC106318820, LOC106311787, LOC106339257, LOC106301919, LOC106324576, LOC106326820, LOC106341575, LOC106300237, LOC106312772, LOC106333891, LOC106329486, LOC106313255, LOC106311973, LOC106312878, LOC106326695, LOC106312841,
LOC106299474, LOC106304128, LOC106307204, LOC106300588, LOC106296460, LOC106334779, LOC106341890, LOC106335611, LOC106294263, LOC106300099, LOC106328357, LOC106298265, LOC106343780, LOC106335087, LOC106337224, LOC106342327, LOC106326188, LOC106305985, LOC106310927, LOC106308276, TRNAV-CAC, LOC106328963, LOC106337737, LOC106319030, LOC106318392,
LOC106309968, LOC106326389, LOC106318896, LOC106327594, LOC106295081, LOC106303382, LOC106312147, LOC106317933, LOC106317891, LOC106342232, LOC106317927, TRNAW-CCA, LOC106294061, LOC106337378, LOC106310498, LOC106292857, LOC106302491, LOC106318925, LOC106294384, LOC106341560, LOC106295187, LOC106300538, LOC106298895, LOC106339861, LOC106328610,
LOC106343118, LOC106312323, LOC106319255, LOC106330947, LOC106319182, LOC106328627, LOC106309995, LOC106299296, LOC106292166, LOC106325707, LOC106333184, LOC106301275, LOC106300933, LOC106327234, LOC106328114, LOC106301961, LOC106313547, LOC106324665, LOC106343046, LOC106323467, LOC106293503, LOC106321315, LOC106333725, LOC106331521, LOC106314603,
LOC106336837, LOC106315591, LOC106342158, LOC106318048, LOC106313466, LOC106298360, LOC106304016, LOC106339534, LOC106326995, LOC106327624, LOC106328142, LOC106311076, LOC106336269, LOC106313206, LOC106336624, LOC106304773, LOC106305930, LOC106292819, LOC106293333, LOC106295142, LOC106300360, LOC106314512, LOC106333817, LOC106295382, LOC106301774,
LOC106299252, LOC106308605, LOC106296707, LOC106318996, LOC106339430, LOC106336528, LOC106328835, TRNAP-UGG, LOC106317271, LOC106331127, LOC106323245, LOC106315144, LOC106321233, LOC106326103, LOC106293092, LOC106303370, LOC106305888, LOC106327175, LOC106342058, LOC106316370, LOC106312421, LOC106327132, LOC106328393, LOC106331808, LOC106293336,
LOC106334904, LOC106296422, LOC106309486, LOC106327484, LOC106327019, LOC106328033, LOC106342326, LOC106331502, LOC106336206, LOC106325147, LOC106318932, LOC106301057, LOC106311643, LOC106319198, LOC106295858, LOC106300257, LOC106300295, LOC106322738, LOC106312023, LOC106302328, LOC106342722, LOC106327139, LOC106341629, LOC106318099, LOC106298207,
LOC106337395, LOC106302632, LOC106319583, LOC106303311, LOC106325357, LOC106310120, LOC106307634, LOC106311812, LOC106313024, LOC106342775, LOC106342160, LOC106296598, LOC106318124, LOC106306174, LOC106340164, LOC106331471, LOC106331400, LOC106340657, LOC106303982, trnE, LOC106328051, LOC106319401, LOC106301132, LOC106302042, LOC106335408,
LOC106323724, LOC106305992, LOC106311709, LOC106320968, LOC106327413, LOC106324742, LOC106323151, LOC106333584, LOC106297658, LOC106315729, LOC106338481, LOC106340759, LOC106338084, LOC106293984, LOC106318383, LOC106324802, LOC106313409, LOC106301056, LOC106302162, LOC106333880, LOC106293695, LOC106342043, LOC106316492, LOC106339431, LOC106295508,
LOC106296220, LOC106318801, LOC106312219, TRNAV-AAC, LOC106312576, LOC106318503, LOC106327106, LOC106317301, LOC106294039, LOC106296185, LOC106312561, LOC106343195, LOC106313082, LOC106318951, LOC106339167, LOC106312652, LOC106320661, LOC106326693, LOC106299818, LOC106318568, LOC106295176, LOC106312175, LOC106310175, LOC106319581, LOC106317321,
LOC106327959, LOC106304208, LOC106332531, LOC106324865, LOC106318490, LOC106335966, LOC106333347, LOC106301792, LOC106330880, LOC106335474, LOC106320652, LOC106293726, LOC106343188, LOC106301138, LOC106326455, LOC106307802, LOC106305814, LOC106294082, LOC106324693, LOC106308093, LOC106297984, LOC106298343, LOC106312602, LOC106313341, LOC106298994,
LOC106312472, LOC106318442, LOC106317786, LOC106326261, LOC106316536, LOC106343401, LOC106295172, LOC106339340, LOC106332186, LOC106335997, LOC106294836, LOC106342723, LOC106327389, LOC106295011, LOC106300671, orf106a, LOC106331829, LOC106319315, LOC106334740, LOC106311347, LOC106325869, LOC106339490, LOC106341350, LOC106309217, LOC106305724,
LOC106307273, LOC106321975, atp1, LOC106342766, LOC106303794, LOC106330945, LOC106328163, LOC106342128, LOC106319176, LOC106342580, LOC106342931, LOC106295768, LOC106311475, LOC106307498, LOC106308418, LOC106314779, LOC106315577, LOC106312832, LOC106306322, LOC106324278, LOC106335126, LOC106305514, LOC106305906, LOC106306393, LOC106298381,
LOC106293800, LOC106303647, LOC106324971, LOC106328805, LOC106326518, LOC106334624, LOC106299952, LOC106335104, TRNAS-GCU, LOC106320332, LOC106320067, LOC106344300, LOC106342604, LOC106327474, LOC106300247, LOC106315456, LOC106312848, LOC106296005, LOC106293810, LOC106320084, LOC106302061, LOC106341811, LOC106344088, LOC106306703, LOC106316812,
LOC106328241, LOC106322764, LOC106344838, LOC106310243, LOC106302434, LOC106344232, LOC106312797, LOC106328288, LOC106300541, LOC106331815, LOC106328212, LOC106317103, LOC106336527, LOC106336943, LOC106308247, LOC106322843, LOC106342349, LOC106295868, LOC106306254, LOC106333269, LOC106299510, LOC106314022, LOC106328867, LOC106319029, LOC106334960,
LOC106309650, LOC106312182, LOC106317100, LOC106336106, LOC106328666, LOC106327430, LOC106295945, LOC106315779, LOC106319311, LOC106335806, LOC106342862, LOC106335080, LOC106334569, LOC106333729, LOC106306292, LOC106328365, LOC106337487, LOC106309664, LOC106302129, LOC106320588, LOC106292313, LOC106307347, LOC106299410, LOC106317243, LOC106339220,
LOC106292948, LOC106328127, LOC106326741, LOC106309983, LOC106328412, LOC106335399, LOC106303637, LOC106320091, LOC106317836, LOC106312771, LOC106326439, LOC106294851, LOC106340485, LOC106328809, LOC106342085, LOC106295367, LOC106293513, LOC106292456, LOC106321245, LOC106307104, LOC106296668, LOC106294100, LOC106312382, LOC106325064, LOC106305011,
LOC106295010, LOC106328810, LOC106327801, LOC106327669, LOC106301616, LOC106292695, LOC106344275, LOC106299609, LOC106314016, LOC106311782, LOC106312639, LOC106295381, LOC106318550, LOC106326444, LOC106307183, LOC106319048, LOC106323173, LOC106307261, LOC106328200, LOC106329714, LOC106326058, LOC106335159, LOC106319760, LOC106301576, LOC106326117,
LOC106312488, LOC106317827, LOC106304318, LOC106311953, LOC106294525, LOC106339608, LOC106328326, LOC106343204, LOC106341974, LOC106298254, LOC106306275, LOC106331765, LOC106294281, LOC106316147, orf135, LOC106301310, LOC106315175, LOC106311390, LOC106297902, LOC106328031, LOC106311772, LOC106335257, LOC106293212, LOC106327320, LOC106307589,
LOC106328620, LOC106294160, LOC106300317, LOC106320079, LOC106332854, LOC106307232, LOC106320169, LOC106302200, LOC106319512, LOC106341374, LOC106322820, LOC106311129, LOC106296860, LOC106334282, LOC106307951, LOC106325040, LOC106328811, LOC106319289, LOC106318806, LOC106336830, LOC106305656, LOC106318786, LOC106300297, LOC106318478, LOC106302270,
LOC106318768, LOC106342958, LOC106298391, LOC106308607, LOC106296897, LOC106318526, LOC106342751, LOC106296843, LOC106292617, LOC106333193, LOC106318052, LOC106342348, LOC106329484, LOC106304984, LOC106311982, LOC106339890, LOC106297024, LOC106327176, LOC106319339, LOC106300126, LOC106327924, LOC106322535, LOC106334966, LOC106294845, LOC106326158,
LOC106312277, LOC106332152, LOC106336007, LOC106316100, LOC106305401, LOC106304891, LOC106309810, LOC106339857, LOC106301657, LOC106334279, LOC106319075, LOC106325093, LOC106301848, LOC106335869, LOC106328102, LOC106297613, LOC106319219, LOC106299722, LOC106329012, LOC106302562, LOC106327287, LOC106303093, LOC106321323, LOC106336775, LOC106319900,
LOC106312895, LOC106337299, LOC106325644, LOC106295141, LOC106304412, LOC106298793, LOC106294623, LOC106331408, LOC106335121, LOC106326670, LOC106305486, LOC106312517, LOC106292544, LOC106318533, LOC106343509, LOC106323746, LOC106319948, LOC106298745, LOC106341801, LOC106329512, LOC106313612, LOC106301269, LOC106297023, LOC106324361, LOC106303944,
LOC106299993, LOC106295712, LOC106324264, LOC106317396, LOC106321658, LOC106318482, LOC106327004, LOC106326086, LOC106307417, LOC106336411, LOC106337248, LOC106314944, LOC106329126, LOC106312078, LOC106300650, LOC106342957, LOC106300606, LOC106296853, LOC106335230, LOC106306839, LOC106307974, LOC106342556, LOC106301178, orf257, LOC106327140,
LOC106335533, LOC106294391, LOC106302268, LOC106293793, LOC106326374, LOC106313833, LOC106334424, LOC106318549, LOC106334832, LOC106341038, LOC106343543, LOC106299516, LOC106317298, LOC106295830, LOC106334790, LOC106300604, LOC106314110, LOC106331498, LOC106337081, LOC106296039, LOC106296004, LOC106293494, LOC106344641, LOC106296457, LOC106311491,
LOC106325824, LOC106293783, LOC106327247, LOC106314787, LOC106342432, LOC106319336, LOC106305226, LOC106322532, LOC106312540, LOC106324932, LOC106335239, LOC106326125, LOC106332791, LOC106328594, LOC106295648, LOC106301308, LOC106295860, LOC106312578, LOC106333047, LOC106344648, LOC106310349, LOC106314163, LOC106336542, LOC106332992, LOC106295447,
LOC106292667, LOC106308423, LOC106341899, LOC106308941, LOC106313145, LOC106310558, LOC106295613, LOC106328112, LOC106294871, LOC106332949, LOC106304066, LOC106303281, LOC106323732, LOC106326088, LOC106307309, LOC106307256, LOC106319710, LOC106306454, LOC106327356, LOC106309528, LOC106319139, LOC106301237, LOC106309872, LOC106336984, LOC106315946,
LOC106336186, LOC106337290, LOC106339776, LOC106325000, LOC106313492, LOC106331444, LOC106311771, LOC106339680, LOC106293142, LOC106332352, LOC106342755, LOC106296644, LOC106313844, LOC106296993, LOC106325230, LOC106311123, LOC106303670, LOC106300602, LOC106322435, LOC106312211, LOC106318176, LOC106335240, LOC106333355, LOC106319410, LOC106325101,
LOC106300852, LOC106318893, LOC106338975, LOC106343625, LOC106305224, LOC106324995, LOC106334910, LOC106301974, LOC106336302, LOC106298286, LOC106326839, LOC106302779, LOC106312201, LOC106296607, LOC106335621, LOC106296611, LOC106308669, LOC106310615, LOC106294662, LOC106327870, LOC106320061, LOC106311416, LOC106343580, TRNAP-AGG, LOC106319508,
LOC106325796, LOC106298941, LOC106345135, LOC106301213, LOC106335824, LOC106335241, LOC106305181, LOC106334806, LOC106343629, LOC106325572, LOC106332751, LOC106310446, LOC106332800, LOC106323456, LOC106296308, LOC106327544, LOC106331628, LOC106335057, LOC106313485, LOC106333314, LOC106318734, LOC106332150, LOC106337491, LOC106312654, LOC106299888,
LOC106302212, LOC106294838, LOC106325386, LOC106310683, LOC106335593, LOC106344292, LOC106296487, LOC106306378, LOC106324783, LOC106309534, LOC106333834, LOC106331083, LOC106307972, LOC106315678, LOC106304018, LOC106311806, LOC106318815, LOC106313680, atp4, LOC106316904, LOC106318603, LOC106315920, LOC106317681, LOC106311330, LOC106310017,
LOC106320835, LOC106301559, LOC106317931, LOC106304934, LOC106324328, LOC106306330, LOC106343456, LOC106332429, LOC106300939, LOC106300651, LOC106318667, LOC106332577, LOC106332206, LOC106303991, LOC106322790, LOC106295484, LOC106326354, LOC106344026, LOC106309753, LOC106328838, LOC106332940, LOC106342208, LOC106325511, LOC106306849, LOC106318386,
LOC106316150, LOC106336734, LOC106310559, LOC106313360, LOC106319101, LOC106325864, LOC106304159, LOC106312855, LOC106335373, LOC106312102, LOC106342745, LOC106301023, LOC106335214, LOC106309700, LOC106344111, LOC106337650, LOC106320255, LOC106335716, LOC106335928, LOC106329137, LOC106312431, LOC106336735, LOC106313787, LOC106328009, LOC106331379,
LOC106306979, LOC106311367, LOC106318316, LOC106344487, LOC106320976, LOC106315530, LOC106327130, LOC106318831, LOC106311601, LOC106325498, LOC106322798, LOC106327304, LOC106316452, LOC106334576, LOC106296813, LOC106336678, LOC106333188, LOC106296323, LOC106322757, LOC106327634, LOC106313845, LOC106316657, LOC106336939, LOC106317521, LOC106345047,
LOC106313700, LOC106328189, LOC106322555, LOC106331349, LOC106300164, LOC106344171, LOC106340701, LOC106317088, LOC106333351, LOC106295924, LOC106327574, LOC106327998, LOC106313404, LOC106295912, LOC106309373, LOC106300528, LOC106324785, LOC106312616, LOC106325539, LOC106294755, LOC106312637, LOC106318322, LOC106318792, LOC106332350, LOC106302245,
LOC106307141, LOC106333943, LOC106324920, LOC106330390, LOC106331259, LOC106319588, LOC106325747, LOC106313663, LOC106324738, LOC106313122, LOC106343373, LOC106332532, LOC106318372, LOC106295790, LOC106303301, LOC106306780, LOC106303936, LOC106318049, LOC106318578, LOC106337900, LOC106308214, LOC106343346, LOC106315772, LOC106296377, LOC106301243,
LOC106328971, LOC106339722, LOC106294746, LOC106342501, LOC106322474, LOC106335444, LOC106298307, LOC106339931, LOC106323625, LOC106295957, LOC106336072, LOC106295925, LOC106331300, LOC106325420, LOC106327338, LOC106329462, LOC106316760, LOC106296120, LOC106307190, LOC106316753, LOC106340604, LOC106308565, LOC106303916, orf115b, LOC106328496,
LOC106322747, LOC106293363, LOC106313500, LOC106334590, LOC106331513, LOC106308001, LOC106327382, LOC106311952, LOC106306287, LOC106312810, LOC106317076, LOC106301584, LOC106307927, LOC106314072, LOC106306234, LOC106328257, LOC106326870, LOC106292900, LOC106302876, LOC106326907, LOC106295951, LOC106294021, LOC106301717, LOC106336409, LOC106303627,
LOC106330877, LOC106313399, LOC106297102, LOC106340252, LOC106298156, LOC106339338, LOC106316428, LOC106316229, LOC106325882, LOC106300878, LOC106326947, LOC106339302, LOC106328193, orf147, LOC106329604, LOC106336983, LOC106334786, LOC106339449, LOC106309722, LOC106330827, LOC106314005, LOC106317861, LOC106307692, LOC106312381, LOC106341876,
LOC106334415, LOC106318459, LOC106336320, LOC106333360, LOC106311530, LOC106312131, LOC106294621, LOC106323939, LOC106329196, LOC106335370, LOC106306111, LOC106339058, LOC106318036, LOC106301962, LOC106316152, LOC106340402, LOC106328115, LOC106317774, trnQ, LOC106310700, LOC106318448, LOC106340549, LOC106309031, LOC106335834, LOC106332285,
LOC106307137, LOC106312427, LOC106335644, LOC106329753, LOC106316459, LOC106343161, LOC106320165, LOC106310748, LOC106340176, LOC106343047, LOC106339374, orf123, LOC106293146, LOC106293159, LOC106342341, LOC106328135, LOC106302759, LOC106294640, LOC106309179, LOC106340482, LOC106319907, LOC106309120, LOC106343414, LOC106330011, LOC106296687,
LOC106299977, LOC106343114, LOC106325530, LOC106313293, LOC106304591, LOC106297972, LOC106301920, LOC106326923, LOC106293137, LOC106342129, LOC106306073, LOC106310977, LOC106293072, LOC106320599, LOC106327251, LOC106316518, LOC106296088, LOC106315096, LOC106339356, LOC106308066, LOC106317837, LOC106340205, LOC106328136, LOC106301539, LOC106343782,
LOC106294134, LOC106311551, orf125, LOC106337102, LOC106343460, orf120a, LOC106327302, LOC106315707, LOC106312707, LOC106319171, LOC106330788, LOC106299368, LOC106306308, LOC106313207, LOC106339804, LOC106294073, LOC106310093, LOC106307440, LOC106316880, LOC106301065, LOC106311162, LOC106343018, LOC106325028, LOC106317868, LOC106331688,
LOC106301394, LOC106322836, LOC106311473, LOC106319031, LOC106320536, TRNAG-GCC, LOC106300372, LOC106335580, LOC106316372, LOC106293064, LOC106307809, LOC106295248, LOC106328005, LOC106319860, LOC106336228, LOC106339834, LOC106296392, LOC106298330, LOC106318184, LOC106295997, LOC106307775, LOC106300116, LOC106336607, LOC106317869, LOC106293487,
LOC106308889, LOC106329215, LOC106316661, LOC106335872, LOC106299922, LOC106301942, LOC106292738, LOC106312631, LOC106324849, LOC106328140, LOC106333123, LOC106312723, LOC106343263, LOC106311873, LOC106318711, LOC106336417, LOC106336529, LOC106313256, LOC106329928, LOC106334625, LOC106343191, LOC106331648, LOC106334347, LOC106302182, LOC106324770,
LOC106339863, LOC106342505, LOC106320980, LOC106322726, LOC106333386, LOC106300494, LOC106319280, LOC106307916, LOC106322718, LOC106336999, LOC106315218, LOC106310014, LOC106297016, LOC106309287, LOC106302056, LOC106331294, LOC106295747, LOC106326640, LOC106323259, LOC106303799, LOC106303572, LOC106293641, LOC106313849, LOC106327329, LOC106300989,
LOC106343489, LOC106336240, trnN, LOC106294078, LOC106322502, LOC106294344, LOC106307398, LOC106340602, LOC106345000, LOC106335019, LOC106329200, LOC106327606, TRNAF-GAA, LOC106340596, LOC106296811, LOC106341846, LOC106311131, LOC106295836, LOC106332965, LOC106297095, LOC106318626, LOC106325254, LOC106298238, LOC106336008, LOC106332106,
LOC106319081, LOC106336137, LOC106339844, LOC106307186, LOC106342478, LOC106306244, LOC106324844, LOC106328939, LOC106336395, LOC106298763, LOC106302066, LOC106342617, LOC106298483, LOC106312518, LOC106319017, LOC106336880, LOC106325049, LOC106332852, LOC106342647, LOC106296412, LOC106339454, LOC106321089, LOC106307723, LOC106313186, LOC106294993,
LOC106343014, LOC106314036, LOC106344429, LOC106293537, LOC106333046, LOC106292302, LOC106319259, LOC106340773, LOC106322770, LOC106312017, LOC106317032, LOC106343112, LOC106293539, LOC106310138, LOC106335560, LOC106334787, LOC106307267, LOC106300214, LOC106330540, LOC106339457, LOC106334963, LOC106321077, LOC106318433, LOC106293609, LOC106327347,
LOC106334447, LOC106299909, LOC106315384, LOC106302477, LOC106305836, LOC106302102, LOC106317059, LOC106343866, LOC106340046, LOC106319013, LOC106318594, LOC106293036, LOC106300014, LOC106300190, LOC106331370, LOC106341992, LOC106294658, LOC106302776, LOC106326435, LOC106300884, LOC106298466, LOC106312624, LOC106316618, LOC106296167, LOC106314006,
LOC106309467, LOC106321546, LOC106305932, LOC106344865, LOC106326352, LOC106300469, LOC106334908, LOC106299536, LOC106310437, LOC106336133, LOC106323124, LOC106323510, LOC106310904, LOC106308070, LOC106313695, LOC106331992, LOC106344024, LOC106342887, LOC106296889, LOC106316961, LOC106298412, LOC106319275, LOC106293441, LOC106303166, LOC106341838,
LOC106335404, LOC106297479, LOC106301377, LOC106320163, LOC106342550, LOC106343167, LOC106318733, LOC106335316, LOC106342300, LOC106301466, LOC106318148, LOC106308150, LOC106311410, LOC106312675, LOC106335852, LOC106299284, LOC106316281, LOC106332520, TRNAT-CGU, LOC106315487, LOC106334671, LOC106337375, LOC106342480, LOC106339462, LOC106304854,
LOC106304584, LOC106331695, LOC106292178, LOC106338184, LOC106310960, LOC106317985, LOC106324915, LOC106323536, LOC106343647, LOC106307669, LOC106318960, LOC106317449, LOC106310725, LOC106317884, LOC106321211, LOC106300151, LOC106301720, LOC106312605, LOC106327883, LOC106321043, LOC106337078, LOC106343650, LOC106310959, LOC106325352, LOC106316139,
LOC106322809, LOC106344158, LOC106340459, LOC106318828, LOC106309530, LOC106316136, LOC106299639, LOC106296914, LOC106325340, LOC106343517, LOC106313306, LOC106297698, LOC106301613, LOC106335212, LOC106322769, LOC106302153, LOC106292693, LOC106337208, LOC106323281, LOC106337924, LOC106298271, LOC106336124, LOC106318229, LOC106341690, LOC106310051,
LOC106325205, LOC106318625, LOC106300388, LOC106329367, LOC106333133, LOC106310245, LOC106299051, LOC106314486, LOC106309860, LOC106319690, LOC106294404, LOC106336155, LOC106312091, LOC106328955, LOC106310769, LOC106339156, LOC106319181, LOC106331487, LOC106324561, LOC106304280, LOC106336577, LOC106319167, LOC106336841, LOC106312372, LOC106336035,
LOC106342508, LOC106319771, LOC106344594, LOC106306931, LOC106336494, LOC106295608, LOC106293052, LOC106343055, LOC106333053, LOC106310125, LOC106335416, LOC106307592, LOC106327820, LOC106343408, LOC106311132, LOC106329044, LOC106310838, LOC106299489, LOC106295040, LOC106316580, LOC106343247, LOC106312608, LOC106305469, LOC106308677, LOC106302233,
LOC106331859, LOC106310270, LOC106311989, LOC106335064, LOC106308359, LOC106295184, LOC106335233, LOC106294620, LOC106306690, LOC106328739, LOC106332753, LOC106341994, LOC106318314, LOC106343311, LOC106326539, LOC106336349, LOC106316616, LOC106340534, LOC106306422, LOC106306365, LOC106301489, LOC106327542, LOC106342154, LOC106343595, LOC106307101,
LOC106300386, LOC106312727

Regulon: LOC106316671 targets
Product: AP2-like ethylene-responsive transcription factor BBM1
